Organism: Cardamine hirsuta
Source: MapMan bin assignment (PLAZA 5.0)

Subunit alpha (1):
CARHR002440

Subunit beta (1):
CARHR242170

MapMan bin: Amino acid metabolism > degradation > branched-chain amino acid > leucine > methylcrotonoyl-CoA carboxylase heterodimer
Identifier: 4.2.7.5.1
Parent bin: Amino acid metabolism > degradation > branched-chain amino acid > leucine
Child terms with annotated genes: Amino acid metabolism > degradation > branched-chain amino acid > leucine > methylcrotonoyl-CoA carboxylase heterodimer > subunit alpha (1); Amino acid metabolism > degradation > branched-chain amino acid > leucine > methylcrotonoyl-CoA carboxylase heterodimer > subunit beta (1)
